Organism: Pseudomonas reidholzensis. Proteins placed by automatic annotation (unreviewed entries).

Sub-pathway: phosphatidylethanolamine from CDP-diacylglycerol
Step 2 of 2: phosphatidylserine decarboxylase (EC 4.1.1.65). Genes: psd (CCOS865_05149, A0A383S0Z4)
  a 1,2-diacyl-sn-glycero-3-phospho-L-serine + H(+) = a 1,2-diacyl-sn-glycero-3-phosphoethanolamine + CO2 [RHEA:20828]

Pathway: phosphatidylethanolamine biosynthesis (phospholipid metabolism) in Pseudomonas reidholzensis.
